EMBL GEMs Paenibacillus taiwanensis DSM 18679: Transport
Organism: Paenibacillus taiwanensis DSM 18679
101 reactions and 127 genes.
The model file names no subsystems; reactions are grouped by the subsystem or pathway that their identifiers have in BiGG, VMH, KEGG or MetaCyc, so a group may be only a fragment of its pathway.

- H+ [extracellular space] + 2 Hydroxymethyl phenol [extracellular space] <=> H+ [cytosol] + 2 Hydroxymethyl phenol [cytosol]. 2  hydroxymethyl phenol transport inout via proton symport, no gene assigned.
- H+ [extracellular space] + 2-Phosphoglycolate [extracellular space] <=> 2-Phosphoglycolate [cytosol] + H+ [cytosol]. 2 Phosphoglycolate transport inout via proton symport, no gene assigned.
- 3'-AMP [extracellular space] + H+ [extracellular space] <=> H+ [cytosol] + 3'-AMP [cytosol]. 3  AMP transport inout via proton symport, no gene assigned.
- 3'-cmp [extracellular space] + H+ [extracellular space] <=> H+ [cytosol] + 3'-cmp [cytosol]. 3  CMP transport in via proton symport, no gene assigned.
- 3'-GMP [extracellular space] + H+ [extracellular space] <=> H+ [cytosol] + 3'-GMP [cytosol]. Guanosine 3  phsophate transport inout via proton symport, no gene assigned.
- 3'-UMP [extracellular space] + H+ [extracellular space] <=> H+ [cytosol] + 3'-UMP [cytosol]. 3  UMP transport in via proton symport, no gene assigned.
- L Arabinitol [extracellular space] <=> L Arabinitol [cytosol]. L arabinitol transport via passive diffusion, no gene assigned.
- Phosphoenolpyruvate [cytosol] + N-Acetyl-D-glucosamine [extracellular space] => N-Acetyl-D-glucosamine 6-phosphate [cytosol] + Pyruvate [cytosol]. N-Acetyl-D-glucosamine transport via PEP:Pyr PTS, encoded by (WP_028544603.1 and WP_028544605.1 and WP_028547089.1) or (WP_028544603.1 and WP_028547089.1 and WP_036696897.1).
- ATP [cytosol] + H2O [cytosol] + L-Arabinose [extracellular space] => ADP [cytosol] + L-Arabinose [cytosol] + H+ [cytosol] + Phosphate [cytosol]. L-arabinose transport via ABC system (EC 3.6.3.17), encoded by WP_028543867.1.
- Phosphoenolpyruvate [cytosol] + Arbutin [extracellular space] => Arbutin 6-phosphate [cytosol] + Pyruvate [cytosol]. Arbutin transport via PEPPyr PTS, encoded by WP_028544605.1 and WP_028544607.1 and WP_028547089.1.
- L-Asparagine [extracellular space] + H+ [extracellular space] <=> L-Asparagine [cytosol] + H+ [cytosol]. L asparagine reversible transport via proton symport, encoded by WP_028543829.1.
- L-Aspartate [extracellular space] + H+ [extracellular space] <=> L-Aspartate [cytosol] + H+ [cytosol]. L aspartate reversible transport via proton symport, encoded by WP_028543829.1 or WP_051286905.1.
- ATP [cytosol] + Calcium [cytosol] + H2O [cytosol] => ADP [cytosol] + H+ [cytosol] + Phosphate [cytosol] + Calcium [extracellular space]. Calcium efflux  via ABC system (EC 3.6.3, 3.6.3.8), encoded by WP_028545055.1.
- Cadmium [cytosol] + H+ [extracellular space] + Potassium [extracellular space] => H+ [cytosol] + Potassium [cytosol] + Cadmium [extracellular space]. Cadminum transport out via antiport, encoded by WP_028546941.1.
- Phosphoenolpyruvate [cytosol] + Cellobiose [extracellular space] => Pyruvate [periplasm] + 6pgg c [cytosol]. Cellobiose transport via PEP:Pyr PTS, no gene assigned.
- ATP [cytosol] + H2O [cytosol] + Choline [extracellular space] => ADP [cytosol] + Choline [cytosol] + H+ [cytosol] + Phosphate [cytosol]. Choline transport via ABC system, encoded by (WP_028544766.1 and WP_028545959.1) or (WP_028545958.1 and WP_028545959.1 and WP_028545960.1 and WP_028545961.1).
- ATP [cytosol] + H2O [cytosol] + Choline sulfate [extracellular space] => ADP [cytosol] + H+ [cytosol] + Phosphate [cytosol] + Choline sulfate [cytosol]. Choline sulfate transport in via ABC system, encoded by WP_028545958.1 and WP_028545959.1 and WP_028545960.1 and WP_028545961.1.
- ATP [cytosol] + H2O [cytosol] + L-Carnitine [extracellular space] => ADP [cytosol] + L-Carnitine [cytosol] + H+ [cytosol] + Phosphate [cytosol]. L-carnitine transport via ABC system, encoded by (WP_028544766.1 and WP_028545959.1) or (WP_028545958.1 and WP_028545959.1 and WP_028545960.1 and WP_028545961.1).
- H+ [extracellular space] + Chromate [cytosol] => H+ [cytosol] + Chromate [extracellular space]. Chromate transport out via proton antiport, encoded by WP_028544662.1 or WP_028545455.1.
- Cytosine [extracellular space] + H+ [extracellular space] => Cytosine [cytosol] + H+ [cytosol]. Cytosine transport in via proton symport, encoded by WP_036696370.1.
- ATP [cytosol] + Cu2+ [cytosol] + H2O [cytosol] => ADP [cytosol] + H+ [cytosol] + Phosphate [cytosol] + Cu2+ [extracellular space]. Copper export via ATPase (EC 3.6.3.4), encoded by WP_028545269.1.
- Cytidine [extracellular space] + H+ [extracellular space] => Cytidine [cytosol] + H+ [cytosol]. Cytidine transport in via proton symport, encoded by WP_028545093.1.
- H+ [extracellular space] + Diacetyl [cytosol] => H+ [cytosol] + Diacetyl [extracellular space]. Diacetyl transport out via proton antiport, no gene assigned.
- D-Alanine [extracellular space] + H+ [extracellular space] <=> D-Alanine [cytosol] + H+ [cytosol]. D-alanine transport via proton symport, encoded by WP_028543554.1 or WP_028545565.1.
- H+ [extracellular space] + Dextrin [extracellular space] => H+ [cytosol] + Dextrin [cytosol]. Dextrin transport in via proton symport, no gene assigned.
- ATP [cytosol] + H2O [cytosol] + Cys-Gly [extracellular space] => ADP [cytosol] + Cys-Gly [cytosol] + H+ [cytosol] + Phosphate [cytosol]. Dipeptide transport via ABC system  cgly, encoded by WP_028545387.1 and WP_028545390.1 and WP_036696271.1 and WP_051287034.1.
- H+ [extracellular space] + D-Serine [extracellular space] <=> H+ [cytosol] + D-Serine [cytosol]. D-serine transport via proton symport, encoded by WP_028545565.1.
- Ethanolamine [extracellular space] + H+ [extracellular space] => Ethanolamine [cytosol] + H+ [cytosol]. Ethanolamine transport inout via proton symport, encoded by WP_028546189.1.
- ATP [cytosol] + H2O [cytosol] + Fe2+ [extracellular space] => ADP [cytosol] + Fe2+ [cytosol] + H+ [cytosol] + Phosphate [cytosol]. Iron (II) transport via ABC system, encoded by WP_028546031.1 or WP_028546758.1 or (WP_028544937.1 and WP_028546032.1) or (WP_028546759.1 and WP_036698264.1) or (WP_028545704.1 and WP_028545705.1 and WP_036697550.1).
- Fe3+ [extracellular space] => Fe3+ [cytosol]. Ferric iron uptake, plasma membrane, encoded by WP_028546611.1 and WP_036698376.1 and WP_084159161.1.
- ATP [cytosol] + H2O [cytosol] + 2 Citrate [extracellular space] + Fe3+ [extracellular space] => ADP [cytosol] + 2 Citrate [cytosol] + Fe3+ [cytosol] + H+ [cytosol] + Phosphate [cytosol]. Iron  III  dicitrate transport via ABC system, encoded by WP_028545282.1 and WP_028546471.1 and WP_084159200.1.
- Formate [extracellular space] + H+ [extracellular space] => Formate [cytosol] + H+ [cytosol]. Formate transport in via proton symport, encoded by WP_028543824.1.
- D-Fructose [periplasm] + H+ [periplasm] => D-Fructose [cytosol] + H+ [cytosol]. D-fructose transport in via proton symport (periplasm), encoded by WP_084159320.1.
- 2 Phosphate [cytosol] + D-Glucose 1-phosphate [extracellular space] => D-Glucose 1-phosphate [cytosol] + 2 Phosphate [extracellular space]. Glucose 1 phosphate transport via phosphate antiport, no gene assigned.
- Phosphoenolpyruvate [cytosol] + Galactitol [extracellular space] => Galactitol 1-phosphate [cytosol] + Pyruvate [cytosol]. Galactitol transport via PEP:Pyr PTS, no gene assigned.
- D-Galacturonate [extracellular space] + H+ [extracellular space] <=> D-Galacturonate [cytosol] + H+ [cytosol]. D-galacturonate transport via proton symport, reversible, no gene assigned.
- Phosphoenolpyruvate [cytosol] + D-Glucosamine [extracellular space] => D-Glucosamine 6-phosphate [cytosol] + Pyruvate [cytosol]. D-glucosamine transport via PEP:Pyr PTS, encoded by WP_028544605.1 and WP_028547089.1 and WP_036696895.1.
- ATP [cytosol] + H2O [cytosol] + Gamma-butyrobetaine [extracellular space] => ADP [cytosol] + Gamma-butyrobetaine [cytosol] + H+ [cytosol] + Phosphate [cytosol]. Gamma butyrobetaine transport in via ABC system, encoded by WP_028545958.1 and WP_028545959.1 and WP_028545960.1 and WP_028545961.1.
- H+ [extracellular space] + D Gluconate [extracellular space] => H+ [cytosol] + D Gluconate [cytosol]. D gluconate transport via proton symport, no gene assigned.
- D-Gluconate [extracellular space] + H+ [extracellular space] <=> D-Gluconate [cytosol] + H+ [cytosol]. D-gluconate transport via proton symport, reversible, encoded by WP_028546894.1.
- Phosphoenolpyruvate [cytosol] + D-Glucose [extracellular space] => D-Glucose 6-phosphate [cytosol] + Pyruvate [cytosol]. D-glucose transport via PEP:Pyr PTS, encoded by (WP_028544605.1 and WP_028547089.1 and WP_036696709.1) or (WP_028544607.1 and WP_036696709.1 and WP_036696895.1).
- D-Glucuronate [extracellular space] + H+ [extracellular space] <=> D-Glucuronate [cytosol] + H+ [cytosol]. D-glucuronate transport via proton symport, reversible, no gene assigned.
- ATP [cytosol] + H2O [cytosol] + L-Glutamine [extracellular space] => ADP [cytosol] + L-Glutamine [cytosol] + H+ [cytosol] + Phosphate [cytosol]. L-glutamine transport via ABC system (EC 3.6.3.21), encoded by (WP_028546113.1 and WP_028546190.1 and WP_051287385.1) or (WP_028546405.1 and WP_028546406.1 and WP_028546407.1 and WP_028546408.1).
- ATP [cytosol] + H2O [cytosol] + L-Glutamate [extracellular space] => ADP [cytosol] + L-Glutamate [cytosol] + H+ [cytosol] + Phosphate [cytosol]. L-glutamate transport via ABC system (EC 3.6.3.21), encoded by WP_028546514.1 and WP_028546515.1.
- L-Glutamate [extracellular space] + H+ [extracellular space] <=> L-Glutamate [cytosol] + H+ [cytosol]. L glutamate transport via proton symport  reversible, encoded by WP_051286905.1.
- L-Glutamate [extracellular space] + Sodium [extracellular space] => L-Glutamate [cytosol] + Sodium [cytosol]. Na+/glutamate symport, encoded by WP_051286905.1.
- ATP [cytosol] + H2O [cytosol] + Glycine betaine [extracellular space] => ADP [cytosol] + Glycine betaine [cytosol] + H+ [cytosol] + Phosphate [cytosol]. Glycine betaine transport via ABC system, encoded by (WP_028544766.1 and WP_028545959.1) or (WP_028545958.1 and WP_028545959.1 and WP_028545960.1 and WP_028545961.1).
- Glycine betaine [extracellular space] + H+ [extracellular space] <=> Glycine betaine [cytosol] + H+ [cytosol]. Glycine betaine transport via proton symport, reversible, encoded by WP_028544911.1.
- ATP [cytosol] + H2O [cytosol] + Glycerol 3-phosphate [extracellular space] => ADP [cytosol] + Glycerol 3-phosphate [cytosol] + H+ [cytosol] + Phosphate [cytosol]. Sn-Glycerol 3-phosphate transport via ABC system (EC 3.6.3.20), encoded by WP_028543682.1 and WP_028543889.1 and WP_028543890.1.
- H+ [periplasm] + Hexadecanoate (n-C16:0) [periplasm] => H+ [cytosol] + Hexadecanoate (n-C16:0) [cytosol]. Hexadecanoate transport via proton symport, encoded by WP_028543899.1.
- Hg2+ [extracellular space] <=> Hg2+ [cytosol]. Mercury transport, encoded by WP_028545268.1.
- H+ [extracellular space] + Hydroquinone [extracellular space] <=> H+ [cytosol] + Hydroquinone [cytosol]. Hydroquinone transport inout via proton symport, no gene assigned.
- Indole 3 acetaldehyde [cytosol] <=> Indole 3 acetaldehyde [extracellular space]. Indoleacetaldehyde transport  extracellular, no gene assigned.
- H+ [extracellular space] + L-Isoleucine [extracellular space] <=> H+ [cytosol] + L-Isoleucine [cytosol]. L isoleucine reversible transport via proton symport, encoded by WP_028545419.1.
- ATP [cytosol] + H2O [cytosol] + Potassium [extracellular space] => ADP [cytosol] + H+ [cytosol] + Potassium [cytosol] + Phosphate [cytosol]. Potassium ABC transporter (EC 3.6.3.12), encoded by WP_028546997.1 and WP_028546999.1 and WP_084159343.1.
- ATP [cytosol] + H2O [cytosol] + Lactose [extracellular space] => ADP [cytosol] + H+ [cytosol] + Lactose [cytosol] + Phosphate [cytosol]. Lactose transport via ABC system (import), encoded by WP_028544519.1 and WP_028544520.1 and WP_028544521.1.
- H+ [extracellular space] + L-Leucine [extracellular space] <=> H+ [cytosol] + L-Leucine [cytosol]. L leucine reversible transport via proton symport, encoded by WP_028545419.1.
- L-Leucine [periplasm] + Sodium [periplasm] <=> L-Leucine [cytosol] + Sodium [cytosol]. L-leucine transport in via sodium symport, no gene assigned.
- L-Lactate [cytosol] + H+ [extracellular space] => H+ [cytosol] + L-Lactate [extracellular space]. L LACt3, encoded by WP_028543693.1.
- H+ [extracellular space] + L-Malate [extracellular space] <=> H+ [cytosol] + L-Malate [cytosol]. L malate reversible transport via proton symport, encoded by WP_028543829.1.
- L-Malate [extracellular space] + Sodium [extracellular space] => L-Malate [periplasm] + Sodium [periplasm]. Na+/malate symporter, no gene assigned.
- ATP [cytosol] + H2O [cytosol] + Maltose [extracellular space] => ADP [cytosol] + H+ [cytosol] + Maltose [cytosol] + Phosphate [cytosol]. Maltose transport via ABC system (EC 3.6.3.19), encoded by (WP_028544022.1 and WP_028546866.1 and WP_028546867.1) or (WP_028544085.1 and WP_028544106.1 and WP_051286907.1).
- ATP [cytosol] + H2O [cytosol] + Maltoheptaose [extracellular space] => ADP [cytosol] + H+ [cytosol] + Maltoheptaose [cytosol] + Phosphate [cytosol]. MALTHPabc, no gene assigned.
- ATP [cytosol] + H2O [cytosol] + L-Methionine [extracellular space] => ADP [cytosol] + H+ [cytosol] + L-Methionine [cytosol] + Phosphate [cytosol]. L-methionine transport via ABC system, encoded by (WP_028546889.1 and WP_028546891.1 and WP_036698536.1) or (WP_028545278.1 and WP_028546559.1 and WP_028546560.1 and WP_028546561.1).
- ATP [cytosol] + H2O [cytosol] + L Methionine S oxide [extracellular space] => ADP [cytosol] + H+ [cytosol] + Phosphate [cytosol] + L Methionine S oxide [cytosol]. L methionine S oxide transport via ABC system, encoded by WP_028545278.1 and WP_028546559.1 and WP_028546560.1 and WP_028546561.1.
- Magnesium [extracellular space] => Magnesium [cytosol]. Magnesium transport in/out via permease (no H+), encoded by WP_028546063.1 or WP_051287233.1.
- ATP [cytosol] + H2O [cytosol] + Mn2+ [extracellular space] => ADP [cytosol] + H+ [cytosol] + Mn2+ [cytosol] + Phosphate [cytosol]. Manganese transport via ABC system (EC 3.6.3.35), encoded by (WP_028547183.1 and WP_036696293.1) or (WP_028546861.1 and WP_028546862.1 and WP_036698522.1 and WP_084159351.1).
- Sodium [cytosol] + 2 H+ [extracellular space] => 2 H+ [cytosol] + Sodium [extracellular space]. Sodium proton antiporter (H:NA is 2), encoded by WP_028543855.1.
- H+ [periplasm] + Ammonium [periplasm] => H+ [cytosol] + Ammonium [cytosol]. Ammonia ireversible transport (periplasm), encoded by WP_028543753.1.
- ATP [cytosol] + H2O [cytosol] + Nickel [extracellular space] => ADP [cytosol] + H+ [cytosol] + Nickel [cytosol] + Phosphate [cytosol]. Nickel transport via ABC system (EC 3.6.3.24), no gene assigned.
- H+ [periplasm] + Undecaprenyl diphosphate galactose-rhamnose-mannose-abequose-acetyl [cytosol] => H+ [cytosol] + Undecaprenyl diphosphate galactose-rhamnose-mannose-abequose-acetyl [periplasm]. O-antigen unit (O5) translocase, no gene assigned.
- Undecaprenyl diphosphate galactose-rhamnose-mannose-abequose-acetyl [periplasm] => Undecaprenyl diphosphate galactose-rhamnose-mannose-abequose-acetyl [extracellular space]. O-antigen unit (O5) translocase, no gene assigned.
- H+ [periplasm] + Octadecanoate (n-C18:0) [periplasm] => H+ [cytosol] + Octadecanoate (n-C18:0) [cytosol]. Octadecanoate transport via proton symport, no gene assigned.
- Phthiocerol dimycocerosate A (Mtb) [cytosol] => Phthiocerol dimycocerosate A (Mtb) [extracellular space]. Pdima translocase, no gene assigned.
- ATP [cytosol] + H2O [cytosol] + Phosphate [extracellular space] => ADP [cytosol] + H+ [cytosol] + 2 Phosphate [cytosol]. Phosphate transport via ABC system (EC 3.6.3.27), encoded by WP_028546221.1 or (WP_028546218.1 and WP_028546219.1 and WP_028546220.1 and WP_028546221.1).
- 3 Sodium [extracellular space] + Phosphate [extracellular space] => 3 Sodium [cytosol] + Phosphate [cytosol]. Phosphate transport in/out via three Na+ symporter, encoded by WP_028544918.1.
- ATP [cytosol] + H2O [cytosol] + L-Proline [extracellular space] => ADP [cytosol] + H+ [cytosol] + Phosphate [cytosol] + L-Proline [cytosol]. L-proline transport via ABC system, encoded by WP_028544766.1 and WP_028545959.1.
- ATP [cytosol] + H2O [cytosol] + Putrescine [extracellular space] => ADP [cytosol] + H+ [cytosol] + Phosphate [cytosol] + Putrescine [cytosol]. Putrescine transport via ABC system (EC 3.6.3.31), encoded by (WP_028544577.1 and WP_028546949.1 and WP_028547096.1 and WP_036698764.1) or (WP_028547094.1 and WP_028547095.1 and WP_028547096.1 and WP_036698764.1).
- H+ [extracellular space] + Raffinose [extracellular space] => H+ [cytosol] + Raffinose [cytosol]. Raffinose transport in via proton symport, no gene assigned.
- ATP [cytosol] + H2O [cytosol] + D-Ribose [extracellular space] => ADP [cytosol] + H+ [cytosol] + Phosphate [cytosol] + D-Ribose [cytosol]. D-ribose transport via ABC system (EC 3.6.3.17), encoded by (WP_028544065.1 and WP_028544247.1 and WP_028545380.1 and WP_036696470.1) or (WP_028544247.1 and WP_028545380.1 and WP_028546036.1 and WP_084159087.1).
- Phosphoenolpyruvate [cytosol] + Salicin [extracellular space] => Pyruvate [cytosol] + Salicin 6-phosphate [cytosol]. Salicin transport via PEP:Pyr PTS, encoded by WP_028544605.1 and WP_028544607.1 and WP_028547089.1.
- H+ [extracellular space] + L-Serine [extracellular space] <=> H+ [cytosol] + L-Serine [cytosol]. L serine reversible transport via proton symport, encoded by WP_028545565.1.
- H+ [extracellular space] + Sulfate [extracellular space] => H+ [cytosol] + Sulfate [cytosol]. Sulfate transport in via proton symport, encoded by WP_051286883.1.
- ATP [cytosol] + H2O [cytosol] + Spermidine [extracellular space] => ADP [cytosol] + H+ [cytosol] + Phosphate [cytosol] + Spermidine [cytosol]. Spermidine transport via ABC system (EC 3.6.3.31), encoded by (WP_028544577.1 and WP_028546949.1 and WP_028547096.1 and WP_036698764.1) or (WP_028547094.1 and WP_028547095.1 and WP_028547096.1 and WP_036698764.1).
- Sulfur [extracellular space] <=> Sulfur [cytosol]. Sulfur diffusion, spontaneous (no gene).
- Phosphoenolpyruvate [cytosol] + Sucrose [extracellular space] => Pyruvate [cytosol] + Sucrose 6-phosphate [cytosol]. Sucrose transport via PEP:Pyr PTS, encoded by WP_028545710.1.
- H+ [extracellular space] + Thymidine [extracellular space] => H+ [cytosol] + Thymidine [cytosol]. Thymidine transport in via proton symport, encoded by WP_028545093.1.
- H+ [extracellular space] + Thymine [extracellular space] <=> H+ [cytosol] + Thymine [cytosol]. Thymine transport inout via proton symport, no gene assigned.
- Phosphoenolpyruvate [cytosol] + Trehalose [extracellular space] => Pyruvate [cytosol] + Alpha,alpha'-Trehalose 6-phosphate [cytosol]. Trehalose transport via PEP:Pyr PTS (EC 2.7.1.69), encoded by WP_028544605.1 and WP_028545710.1 and WP_028547089.1.
- H+ [extracellular space] + Uracil [extracellular space] => H+ [cytosol] + Uracil [cytosol]. Uracil transport in via proton symport, encoded by WP_028544785.1.
- H+ [extracellular space] + Urate [extracellular space] <=> H+ [cytosol] + Urate [cytosol]. Urate permease, encoded by WP_028545907.1.
- H+ [extracellular space] + L-Valine [extracellular space] <=> H+ [cytosol] + L-Valine [cytosol]. L valine reversible transport via proton symport, encoded by WP_028545419.1.
- H+ [extracellular space] + Xanthine [extracellular space] => H+ [cytosol] + Xanthine [cytosol]. Xanthine transport in via proton symport, encoded by WP_028545907.1.
- ATP [cytosol] + H2O [cytosol] + R Acetoin [extracellular space] => ADP [cytosol] + H+ [cytosol] + Phosphate [cytosol] + R Acetoin [cytosol]. Acetoin transport via ABC system, encoded by WP_028544679.1 and WP_028544680.1 and WP_028546359.1 and WP_028546360.1.
- ATP [cytosol] + H2O [cytosol] + R Acetoin [cytosol] => ADP [cytosol] + H+ [cytosol] + Phosphate [cytosol] + R Acetoin [extracellular space]. Acetoin efflux  via ABC system, encoded by WP_028544679.1 and WP_028544680.1 and WP_028546359.1 and WP_028546360.1.
- ATP [cytosol] + H2O [cytosol] + Co2+ [extracellular space] => ADP [cytosol] + Co2+ [cytosol] + H+ [cytosol] + Phosphate [cytosol]. Cobalt transport via ABC system, encoded by (WP_028543886.1 and WP_028543887.1) or (WP_028543833.1 and WP_036696000.1 and WP_051286789.1).
- Co2+ [cytosol] <=> Co2+ [extracellular space]. Cobalt (Co+2) transport via diffusion (extracellular to cytoplasm), encoded by WP_028546063.1.
- H+ [extracellular space] + Nitrite [extracellular space] <=> H+ [cytosol] + Nitrite [cytosol]. Nitrite transport in via proton symport, reversible, encoded by WP_028545337.1.
- Nitrite [cytosol] + H+ [extracellular space] => H+ [cytosol] + Nitrite [extracellular space]. Nitrite transport out via proton antiport, encoded by WP_028545337.1.
- Zinc [cytosol] + H+ [extracellular space] + Potassium [extracellular space] => H+ [cytosol] + Potassium [cytosol] + Zinc [extracellular space]. Zinc transport out via antiport, encoded by WP_028546941.1.
- ATP [cytosol] + H2O [cytosol] + Zinc [extracellular space] => ADP [cytosol] + H+ [cytosol] + Phosphate [cytosol] + Zinc [cytosol]. Zinc transport via ABC system (EC 3.6.3.5), encoded by (WP_028547183.1 and WP_036696293.1) or (WP_028545597.1 and WP_051286848.1 and WP_051287089.1).

Genes: WP_028544603.1, WP_028544605.1, WP_028547089.1, WP_036696897.1, WP_028544679.1, WP_028544680.1, WP_028546359.1, WP_028546360.1, WP_028543867.1, WP_028544607.1, WP_028543829.1, WP_051286905.1, WP_028545055.1, WP_028546941.1, WP_028544766.1, WP_028545959.1, WP_028545958.1, WP_028545960.1, WP_028545961.1, WP_028543886.1, WP_028543887.1, WP_028543833.1, WP_036696000.1, WP_051286789.1, WP_028546063.1, WP_028544662.1, WP_028545455.1, WP_036696370.1, WP_028545269.1, WP_028545093.1, WP_028543554.1, WP_028545565.1, WP_028545387.1, WP_028545390.1, WP_036696271.1, WP_051287034.1, WP_028546189.1, WP_028546031.1, WP_028546758.1, WP_028544937.1, WP_028546032.1, WP_028546759.1, WP_036698264.1, WP_028545704.1, WP_028545705.1, WP_036697550.1, WP_028546611.1, WP_036698376.1, WP_084159161.1, WP_028545282.1, WP_028546471.1, WP_084159200.1, WP_028543824.1, WP_084159320.1, WP_036696895.1, WP_028546894.1, WP_036696709.1, WP_028546113.1, WP_028546190.1, WP_051287385.1, WP_028546405.1, WP_028546406.1, WP_028546407.1, WP_028546408.1, WP_028546514.1, WP_028546515.1, WP_028544911.1, WP_028543682.1, WP_028543889.1, WP_028543890.1, WP_028543899.1, WP_028545268.1, WP_028545419.1, WP_028546997.1, WP_028546999.1, WP_084159343.1, WP_028544519.1, WP_028544520.1, WP_028544521.1, WP_028543693.1, WP_028544022.1, WP_028546866.1, WP_028546867.1, WP_028544085.1, WP_028544106.1, WP_051286907.1, WP_028546889.1, WP_028546891.1, WP_036698536.1, WP_028545278.1, WP_028546559.1, WP_028546560.1, WP_028546561.1, WP_051287233.1, WP_028547183.1, WP_036696293.1, WP_028546861.1, WP_028546862.1, WP_036698522.1, WP_084159351.1, WP_028543855.1, WP_028543753.1, WP_028545337.1, WP_028546221.1, WP_028546218.1, WP_028546219.1, WP_028546220.1, WP_028544918.1, WP_028544577.1, WP_028546949.1, WP_028547096.1, WP_036698764.1, WP_028547094.1, WP_028547095.1, WP_028544065.1, WP_028544247.1, WP_028545380.1, WP_036696470.1, WP_028546036.1, WP_084159087.1, WP_051286883.1, WP_028545710.1, WP_028544785.1, WP_028545907.1, WP_028545597.1, WP_051286848.1, WP_051287089.1